# RNA biosynthesis > RNA polymerase I-dependent transcription > transcription initiation factor (BRP1)

Organism: Lolium perenne
Source: MapMan bin assignment (PLAZA 5.0)

Genes assigned to this bin (1):
- V3.Lp_chr4_0G24516

Identifier: 15.2.2
Parent bin: RNA biosynthesis > RNA polymerase I-dependent transcription
